A KEGG organism pathway
Organism: Acidihalobacter aeolianus (Prokaryotes > Bacteria > other Gammaproteobacteria > Acidihalobacter)
Derived from the reference map by orthology, which does not show that the pathway is active here.

[Genes]
- BJI67_09115: 30S ribosomal protein S1 [K02945]
- BJI67_06290: 30S ribosomal protein S2 [K02967]
- BJI67_11435: 30S ribosomal protein S3 [K02982]
- BJI67_11350: 30S ribosomal protein S4 [K02986]
- BJI67_11380: 30S ribosomal protein S5 [K02988]
- BJI67_04865: 30S ribosomal protein S6 [K02990]
- BJI67_11485: 30S ribosomal protein S7 [K02992]
- BJI67_11395: 30S ribosomal protein S8 [K02994]
- BJI67_14125: 30S ribosomal protein S9 [K02996]
- BJI67_11470: 30S ribosomal protein S10 [K02946]
- BJI67_11355: 30S ribosomal protein S11 [K02948]
- BJI67_11490: 30S ribosomal protein S12 [K02950]
- BJI67_11360: 30S ribosomal protein S13 [K02952]
- BJI67_11400: 30S ribosomal protein S14 [K02954]
- BJI67_09005: 30S ribosomal protein S15 [K02956]
- BJI67_10905: 30S ribosomal protein S16 [K02959]
- BJI67_11420: 30S ribosomal protein S17 [K02961]
- BJI67_04870: 30S ribosomal protein S18 [K02963]
- BJI67_11445: 30S ribosomal protein S19 [K02965]
- BJI67_00585: 30S ribosomal protein S20 [K02968]
- BJI67_14740: 30S ribosomal protein S21 [K02970]
- BJI67_11515: 50S ribosomal protein L1 [K02863]
- BJI67_11450: 50S ribosomal protein L2 [K02886]
- BJI67_11465: 50S ribosomal protein L3 [K02906]
- BJI67_11460: 50S ribosomal protein L4 [K02926]
- BJI67_11405: 50S ribosomal protein L5 [K02931]
- BJI67_11390: 50S ribosomal protein L6 [K02933]
- BJI67_11505: 50S ribosomal protein L7/L12 [K02935]
- BJI67_04880: 50S ribosomal protein L9 [K02939]
- BJI67_11510: 50S ribosomal protein L10 [K02864]
- BJI67_11520: 50S ribosomal protein L11 [K02867]
- BJI67_14130: 50S ribosomal protein L13 [K02871]
- BJI67_11415: 50S ribosomal protein L14 [K02874]
- BJI67_11370: 50S ribosomal protein L15 [K02876]
- BJI67_11430: 50S ribosomal protein L16 [K02878]
- BJI67_11340: 50S ribosomal protein L17 [K02879]
- BJI67_11385: 50S ribosomal protein L18 [K02881]
- BJI67_10890: 50S ribosomal protein L19 [K02884]
- BJI67_09030: 50S ribosomal protein L20 [K02887]
- BJI67_00605: 50S ribosomal protein L21 [K02888]
- BJI67_11440: 50S ribosomal protein L22 [K02890]
- BJI67_11455: 50S ribosomal protein L23 [K02892]
- BJI67_11410: 50S ribosomal protein L24 [K02895]
- BJI67_13900: 50S ribosomal protein L25/general stress protein Ctc [K02897]
- BJI67_00600: 50S ribosomal protein L27 [K02899]
- BJI67_02780: 50S ribosomal protein L28 [K02902]
- BJI67_11425: 50S ribosomal protein L29 [K02904]
- BJI67_11375: 50S ribosomal protein L30 [K02907]
- BJI67_00220: 50S ribosomal protein L31 [K02909]
- BJI67_08365: 50S ribosomal protein L32 [K02911]
- BJI67_02775: 50S ribosomal protein L33 [K02913]
- BJI67_09035: 50S ribosomal protein L35 [K02916]

This pathway is Ribosome - Acidihalobacter aeolianus.
KEGG pathway aaeo03010
Class: Genetic Information Processing > Translation
